# Pag.A02G002468.3.v3.1
Organism: Populus alba x Populus glandulosa

Receptors in cell-cell communication lists:
- Pag.A01G004503.1.v3.1: listed by PlantPhoneDB; from orthologs
- Pag.A01G004503.3.v3.1: listed by PlantPhoneDB; from orthologs
- Pag.A05G000556.1.v3.1: listed by PlantPhoneDB; from orthologs
- Pag.A05G001455.1.v3.1: listed by PlantPhoneDB; from orthologs
- Pag.A09G001158.1.v3.1: listed by PlantPhoneDB; from orthologs
- Pag.A13G000071.1.v3.1: listed by PlantPhoneDB; from orthologs
- Pag.A17G000030.1.v3.1: listed by PlantPhoneDB; from orthologs
- Pag.B01G002485.4.v3.1: listed by PlantPhoneDB; from orthologs
- Pag.B01G002485.5.v3.1: listed by PlantPhoneDB; from orthologs
- Pag.B01G004278.1.v3.1: listed by PlantPhoneDB; from orthologs
- Pag.B01G004717.3.v3.1: listed by PlantPhoneDB; from orthologs
- Pag.B01G004717.4.v3.1: listed by PlantPhoneDB; from orthologs
- Pag.B04G000805.1.v3.1: listed by PlantPhoneDB; from orthologs
- Pag.B05G000556.1.v3.1: listed by PlantPhoneDB; from orthologs
- Pag.B05G001461.1.v3.1: listed by PlantPhoneDB; from orthologs
- Pag.B09G001217.1.v3.1: listed by PlantPhoneDB; from orthologs
- Pag.B13G000457.1.v3.1: listed by PlantPhoneDB; from orthologs
- Pag.B16G000061.1.v3.1: listed by PlantPhoneDB; from orthologs